MapMan bin: Vesicle trafficking > endocytic trafficking > ESCRT-mediated sorting > ESCRT-regulatory factor (ISTL)
Species: Oropetium thomaeum
Database: MapMan bin assignment (PLAZA 5.0)
Identifier: 22.4.1.5
Parent bin: Vesicle trafficking > endocytic trafficking > ESCRT-mediated sorting

Genes assigned to this bin (10):
Ot_Chr1_gn31372, Ot_Chr2_g06478, Ot_Chr2_g16195, Ot_Chr3_g26355, Ot_Chr3_gn34519, Ot_Chr4_g00747, Ot_Chr4_g08035, Ot_Chr4_gn35126, Ot_Chr4_gn35127, Ot_Chr9_gn39566
